Organism: Rubricella aquisinus. Proteins placed by automatic annotation (unreviewed entries).

Sub-pathway: sirohydrochlorin from precorrin-2
Step 1 of 1: precorrin-2 dehydrogenase (EC 1.3.1.76). Genes: FHS89_000173 (A0A840WWU9), FHS89_001880 (A0A840WXF9)
  precorrin-2 + NAD(+) = sirohydrochlorin + NADH + 2 H(+) [RHEA:15613]

Pathway: siroheme biosynthesis (porphyrin-containing compound metabolism) in Rubricella aquisinus.
